EMBL GEMs Cephaloticoccus primus CAG34: Fatty acid synthesis
Organism: Cephaloticoccus primus CAG34
3 reactions and 2 genes.
The model file names no subsystems; reactions are grouped by the subsystem or pathway that their identifiers have in BiGG, VMH, KEGG or MetaCyc, so a group may be only a fragment of its pathway.

1. B-ketoacyl synthetase (octadecanoate), EC 2.3.1.41
   Acetyl-CoA + 23 H+ + 8 Malonyl-CoA + 16 NADPH → 8 CO2 + 9 CoA + 7 H2O + 16 NADP+ + Octadecanoate (n-C18:0)  (cytosol)
   Genes: WP_068629170.1 and WP_068630116.1

2. B-ketoacyl synthetase (n-C18:1)
   Acetyl-CoA + 22 H+ + 8 Malonyl-CoA + 15 NADPH → 8 CO2 + 9 CoA + 7 H2O + 15 NADP+ + Octadecenoate (n-C18:1)  (cytosol)
   Genes: WP_068629170.1 and WP_068630116.1

3. B-ketoacyl synthetase (n-C16:1)
   Acetyl-CoA + 19 H+ + 7 Malonyl-CoA + 13 NADPH → 7 CO2 + 8 CoA + 6 H2O + Hexadecenoate (n-C16:1) + 13 NADP+  (cytosol)
   Genes: WP_068629170.1 and WP_068630116.1

Genes: WP_068629170.1, WP_068630116.1